# Pyrimidine metabolism - Sulfitobacter indolifex
KEGG pathway sinl00240
Organism: Sulfitobacter indolifex (Prokaryotes > Bacteria > Alphaproteobacteria > Sulfitobacter)
Genes are placed on KEGG's reference pathway by orthology. The organism may not use every step.
Class: Metabolism > Nucleotide metabolism

[Pyrimidine degradation, uracil => beta-alanine, thymine => 3-aminoisobutanoate (module M00046, complete in this genome)]
1. Uracil <=> 5,6-Dihydrouracil. 5,6-Dihydrouracil + NAD+ <=> Uracil + NADH + H+ (R00977, EC 1.3.1.1). Catalysed by dihydropyrimidine dehydrogenase (NAD+) subunit PreT: preT (DSM14862_02876); dihydropyrimidine dehydrogenase (NAD+) subunit PreA: preA (DSM14862_02875).
2. 5,6-Dihydrouracil <=> 3-Ureidopropionate. 5,6-Dihydrouracil + H2O <=> 3-Ureidopropionate (R02269, EC 3.5.2.2). Catalysed by dihydropyrimidinase: DSM14862_02828, dht (DSM14862_02871).
3. 3-Ureidopropionate => beta-Alanine. 3-Ureidopropionate + H2O <=> beta-Alanine + CO2 + Ammonia (R00905, EC 3.5.1.6). Catalysed by beta-ureidopropionase / N-carbamoyl-L-amino-acid hydrolase: amaB (DSM14862_00460), hyuC (DSM14862_02872).
4. New starting compound: Thymine <=> (R)-5,6-Dihydrothymine. (R)-5,6-Dihydrothymine + NAD+ <=> Thymine + NADH + H+ (R11026, EC 1.3.1.1). Catalysed by dihydropyrimidine dehydrogenase (NAD+) subunit PreT: preT; dihydropyrimidine dehydrogenase (NAD+) subunit PreA: preA.
5. (R)-5,6-Dihydrothymine <=> (R)-3-Ureidoisobutyrate. (R)-5,6-Dihydrothymine + H2O <=> (R)-3-Ureidoisobutyrate (R03055, EC 3.5.2.2). Catalysed by dihydropyrimidinase: DSM14862_02828, dht.
6. (R)-3-Ureidoisobutyrate => (R)-3-Amino-2-methylpropanoate. (R)-3-Ureidoisobutyrate + H2O <=> (R)-3-Amino-2-methylpropanoate + CO2 + Ammonia (R04666, EC 3.5.1.6). Catalysed by beta-ureidopropionase / N-carbamoyl-L-amino-acid hydrolase: amaB, hyuC.

[Pyrimidine ribonucleotide biosynthesis, UMP => UDP/UTP,CDP/CTP (module M00052, complete in this genome)]
1. UMP <=> UDP. ATP + UMP <=> ADP + UDP (R00158, EC 2.7.4.22). Catalysed by uridylate kinase: pyrH (DSM14862_01335).
2. UDP <=> UTP. ATP + UDP <=> ADP + UTP (R00156, EC 2.7.4.6). Catalysed by nucleoside-diphosphate kinase: ndk (DSM14862_01612).
3. UTP => CTP. ATP + UTP + Ammonia <=> ADP + Orthophosphate + CTP (R00571, EC 6.3.4.2). Catalysed by CTP synthase: pyrG (DSM14862_00993). Alternatively: ATP + UTP + L-Glutamine + H2O <=> ADP + Orthophosphate + CTP + L-Glutamate (R00573, EC 6.3.4.2). Catalysed by CTP synthase: pyrG.
4. CTP <=> CDP. ATP + CDP <=> ADP + CTP (R00570, EC 2.7.4.6). Catalysed by nucleoside-diphosphate kinase: ndk.

[De novo pyrimidine biosynthesis, glutamine (+ PRPP) => UMP (module M00051, partly present)]
1. L-Glutamine => Carbamoyl phosphate. 2 ATP + L-Glutamine + HCO3- + H2O <=> 2 ADP + Orthophosphate + L-Glutamate + Carbamoyl phosphate (R00575, EC 6.3.5.5). Catalysed by carbamoyl-phosphate synthase large subunit: carB (DSM14862_00715); carbamoyl-phosphate synthase small subunit: carA (DSM14862_01078).
2. Carbamoyl phosphate => N-Carbamoyl-L-aspartate. Carbamoyl phosphate + L-Aspartate <=> Orthophosphate + N-Carbamoyl-L-aspartate (R01397, EC 2.1.3.2). Catalysed by aspartate carbamoyltransferase catalytic subunit: pyrB (DSM14862_00622).
3. N-Carbamoyl-L-aspartate <=> (S)-Dihydroorotate. (S)-Dihydroorotate + H2O <=> N-Carbamoyl-L-aspartate (R01993, EC 3.5.2.3). Catalysed by dihydroorotase: pyrC_1 (DSM14862_00619), pyrC_2 (DSM14862_01767).
4. (S)-Dihydroorotate <=> Orotate. (S)-Dihydroorotate + Quinone <=> Orotate + Hydroquinone (R01868, EC 1.3.5.2). Catalysed by dihydroorotate dehydrogenase: pyrD (DSM14862_00752).
5. Orotate + 5-Phospho-alpha-D-ribose 1-diphosphate <=> Orotidine 5'-phosphate. Orotidine 5'-phosphate + Diphosphate <=> Orotate + 5-Phospho-alpha-D-ribose 1-diphosphate (R01870, EC 2.4.2.10). Catalysed by orotate phosphoribosyltransferase: pyrE (DSM14862_01768).
6. Orotidine 5'-phosphate => UMP. Orotidine 5'-phosphate <=> UMP + CO2 (R00965, EC 4.1.1.23). Catalysed by orotidine-5'-phosphate decarboxylase: pyrF (DSM14862_00479).

[Pyrimidine deoxyribonucleotide biosynthesis, UDP => dTTP (module M00938, partly present)]
1. UDP => dUDP. dUDP + Thioredoxin disulfide + H2O <=> Thioredoxin + UDP (R02018, EC 1.17.4.1). Catalysed by ribonucleoside-diphosphate reductase alpha chain: nrdJ (DSM14862_01722), nrdZ (DSM14862_02771).
2. dUDP <=> dUTP. ATP + dUDP <=> ADP + dUTP (R02331, EC 2.7.4.6). Catalysed by nucleoside-diphosphate kinase: ndk.
3. dUTP => dUMP. dUTP + H2O <=> dUMP + Diphosphate (R02100, EC 3.6.1.23). Catalysed by dUTP diphosphatase: dut (DSM14862_02903).
4. dUMP => dTMP. dUMP + 5,10-Methylenetetrahydrofolate <=> Dihydrofolate + dTMP (R02101, EC 2.1.1.45). Catalysed by thymidylate synthase: thyA (DSM14862_00963).
5. dTMP => dTDP. ATP + dTMP <=> ADP + dTDP (R02094, EC 2.7.4.9). Catalysed by dTMP kinase: tmk (DSM14862_01985).
6. dTDP <=> dTTP. ATP + dTDP <=> ADP + dTTP (R02093, EC 2.7.4.6). Catalysed by nucleoside-diphosphate kinase: ndk.

[Deoxyribonucleotide biosynthesis, ADP/GDP/CDP/UDP => dATP/dGTP/dCTP/dUTP (module M00053, partly present)]
1. ADP => dADP. dADP + Thioredoxin disulfide + H2O <=> Thioredoxin + ADP (R02017, EC 1.17.4.1). Catalysed by ribonucleoside-diphosphate reductase alpha chain: nrdJ, nrdZ.
2. dADP => dATP. ATP + dADP <=> ADP + dATP (R01137, EC 2.7.4.6). Catalysed by nucleoside-diphosphate kinase: ndk.
3. New starting compound: GDP => dGDP. dGDP + Thioredoxin disulfide + H2O <=> GDP + Thioredoxin (R02019, EC 1.17.4.1). Catalysed by ribonucleoside-diphosphate reductase alpha chain: nrdJ, nrdZ.
4. dGDP => dGTP. ATP + dGDP <=> ADP + dGTP (R01857, EC 2.7.4.6). Catalysed by nucleoside-diphosphate kinase: ndk.
5. New starting compound: CDP => dCDP. dCDP + Thioredoxin disulfide + H2O <=> Thioredoxin + CDP (R02024, EC 1.17.4.1). Catalysed by ribonucleoside-diphosphate reductase alpha chain: nrdJ, nrdZ.
6. dCDP <=> dCTP. ATP + dCDP <=> ADP + dCTP (R02326, EC 2.7.4.6). Catalysed by nucleoside-diphosphate kinase: ndk.
7. New starting compound: UDP => dUDP. Reaction R02018 (nrdJ, nrdZ), as in step 1 of module M00938.
8. dUDP <=> dUTP. Reaction R02331 (ndk), as in step 2 of module M00938.

[Further reactions]
- Uracil => UMP. UMP + Diphosphate <=> Uracil + 5-Phospho-alpha-D-ribose 1-diphosphate (R00966, EC 2.4.2.9). Catalysed by uracil phosphoribosyltransferase: upp (DSM14862_00731).
- UMP => Uridine. UMP + H2O <=> Uridine + Orthophosphate (R00963, EC 3.1.3.5). Catalysed by 5'/3'-nucleotidase: surE (DSM14862_01208); 5'-nucleotidase / UDP-sugar diphosphatase: yfkN_1 (DSM14862_00754).
- Uracil <=> Pseudouridine 5'-phosphate. Uracil + D-Ribose 5-phosphate <=> Pseudouridine 5'-phosphate + H2O (R01055, EC 4.2.1.70). Catalysed by pseudouridylate synthase: psuG (DSM14862_01417).
- dUMP => dUDP. ATP + dUMP <=> ADP + dUDP (R02098, EC 2.7.4.9). Catalysed by dTMP kinase: tmk.
- dUMP => Deoxyuridine. dUMP + H2O <=> Deoxyuridine + Orthophosphate (R02102, EC 3.1.3.5, 3.1.3.89). Catalysed by 5'/3'-nucleotidase: surE; 5'-nucleotidase: DSM14862_00104; 5'-nucleotidase / UDP-sugar diphosphatase: yfkN_1.
- Deoxyuridine => dUMP. ATP + Deoxyuridine <=> ADP + dUMP (R02099, EC 2.7.1.21). Catalysed by thymidine kinase: tdk (DSM14862_00710).
- Deoxyuridine <=> Uracil. Deoxyuridine + Orthophosphate <=> Uracil + 2-Deoxy-D-ribose 1-phosphate (R02484, EC 2.4.2.4). Catalysed by thymidine phosphorylase: deoA (DSM14862_00729).
- dTMP => Thymidine. dTMP + H2O <=> Thymidine + Orthophosphate (R01569, EC 3.1.3.5, 3.1.3.89). Catalysed by 5'/3'-nucleotidase: surE; 5'-nucleotidase: DSM14862_00104; 5'-nucleotidase / UDP-sugar diphosphatase: yfkN_1.
- Thymidine => dTMP. ATP + Thymidine <=> ADP + dTMP (R01567, EC 2.7.1.21). Catalysed by thymidine kinase: tdk.
- Thymidine <=> Thymine + 2-Deoxy-D-ribose 1-phosphate. Thymidine + Orthophosphate <=> Thymine + 2-Deoxy-D-ribose 1-phosphate (R01570, EC 2.4.2.4). Catalysed by thymidine phosphorylase: deoA.
- dTTP => dTMP. dTTP + H2O <=> dTMP + Diphosphate (R11323, EC 3.6.1.9, 3.6.1.-). Catalysed by nucleoside triphosphate diphosphatase: mazG (DSM14862_01632); nucleoside triphosphate pyrophosphatase: maf (DSM14862_00080), yhdE (DSM14862_02280).
- UTP => UMP. UTP + H2O <=> UMP + Diphosphate (R00662, EC 3.6.1.9, 3.6.1.-). Catalysed by nucleoside triphosphate diphosphatase: mazG; nucleoside triphosphate pyrophosphatase: maf, yhdE.
- CTP => CMP. CTP + H2O <=> CMP + Diphosphate (R00515, EC 3.6.1.9, 3.6.1.-). Catalysed by nucleoside triphosphate diphosphatase: mazG; nucleoside triphosphate pyrophosphatase: maf, yhdE.
- Cytosine => Uracil. Cytosine + H2O <=> Uracil + Ammonia (R00974, EC 3.5.4.1). Catalysed by cytosine/creatinine deaminase: codA (DSM14862_02516).
- CMP => Cytidine. CMP + H2O <=> Cytidine + Orthophosphate (R00511, EC 3.1.3.5). Catalysed by 5'/3'-nucleotidase: surE; 5'-nucleotidase / UDP-sugar diphosphatase: yfkN_1.
- CMP <=> CDP. ATP + CMP <=> ADP + CDP (R00512, EC 2.7.4.25). Catalysed by CMP/dCMP kinase: cmk (DSM14862_02325).
- dCMP => dUMP. dCMP + H2O <=> dUMP + Ammonia (R01663, EC 3.5.4.12). Catalysed by dCMP deaminase: tadA_1 (DSM14862_00291).
- dCMP => Deoxycytidine. dCMP + H2O <=> Deoxycytidine + Orthophosphate (R01664, EC 3.1.3.5, 3.1.3.89). Catalysed by 5'/3'-nucleotidase: surE; 5'-nucleotidase: DSM14862_00104; 5'-nucleotidase / UDP-sugar diphosphatase: yfkN_1.
- dCMP <=> dCDP. ATP + dCMP <=> ADP + dCDP (R01665, EC 2.7.4.25). Catalysed by CMP/dCMP kinase: cmk.
- 2'-Deoxy-5-hydroxymethylcytidine-5'-diphosphate => 2'-Deoxy-5-hydroxymethylcytidine-5'-triphosphate. 2'-Deoxy-5-hydroxymethylcytidine-5'-diphosphate + ATP <=> 2'-Deoxy-5-hydroxymethylcytidine-5'-triphosphate + ADP (R00139, EC 2.7.4.6). Catalysed by nucleoside-diphosphate kinase: ndk.
- Deoxycytidine => Deoxyuridine. Deoxycytidine + H2O <=> Deoxyuridine + Ammonia (R02485, EC 3.5.4.5). Catalysed by cytidine deaminase: cdd (DSM14862_00728).
- dCTP => dUTP. dCTP + H2O <=> dUTP + Ammonia (R02325, EC 3.5.4.13). Catalysed by dCTP deaminase: dcd (DSM14862_01659).
- Cytidine => Uridine. Cytidine + H2O <=> Uridine + Ammonia (R01878, EC 3.5.4.5). Catalysed by cytidine deaminase: cdd.
- 5-Methylcytosine => Thymine. 5-Methylcytosine + H2O <=> Thymine + Ammonia (R01411, EC 3.5.4.1). Catalysed by cytosine/creatinine deaminase: codA.
- 2',3'-Cyclic UMP => 3'-UMP. 2',3'-Cyclic UMP + H2O <=> 3'-UMP (R03538, EC 3.1.4.16). Catalysed by 2',3'-cyclic-nucleotide 2'-phosphodiesterase / 3'-nucleotidase: yfkN_2 (DSM14862_01854); 2',3'-cyclic-nucleotide 2'-phosphodiesterase: ymdB (DSM14862_00910).
- 3'-UMP => Uridine. 3'-UMP + H2O <=> Uridine + Orthophosphate (R01877, EC 3.1.3.6). Catalysed by 2',3'-cyclic-nucleotide 2'-phosphodiesterase / 3'-nucleotidase: yfkN_2; 5'/3'-nucleotidase: surE.
- 2',3'-Cyclic CMP => 3'-CMP. 2',3'-Cyclic CMP + H2O <=> 3'-CMP (R03929, EC 3.1.4.16). Catalysed by 2',3'-cyclic-nucleotide 2'-phosphodiesterase / 3'-nucleotidase: yfkN_2; 2',3'-cyclic-nucleotide 2'-phosphodiesterase: ymdB.
- 3'-CMP => Cytidine. 3'-CMP + H2O <=> Cytidine + Orthophosphate (R02370, EC 3.1.3.6). Catalysed by 2',3'-cyclic-nucleotide 2'-phosphodiesterase / 3'-nucleotidase: yfkN_2; 5'/3'-nucleotidase: surE.

[Modules complete in this genome]
- Pyrimidine degradation, uracil => beta-alanine, thymine => 3-aminoisobutanoate (M00046)
- Pyrimidine ribonucleotide biosynthesis, UMP => UDP/UTP,CDP/CTP (M00052)
